Pathway: Selenocompound metabolism - Torulaspora globosa
KEGG pathway tgb00450
Organism: Torulaspora globosa (Eukaryotes > Fungi > Ascomycetes > Saccharomycetes)
The steps and any description are KEGG's general ones. This genome's genes are matched to them by orthology.
Class: Metabolism > Metabolism of other amino acids

## Reactions
* Selenate => Adenylyl selenate. ATP + Selenate <=> Diphosphate + Adenylyl selenate (R04929, EC 2.7.7.4). Catalysed by sulfate adenylyltransferase: HG536_0E04860.
* Se-Methyl-L-selenocysteine => Methaneselenol. Se-Methyl-L-selenocysteine + H2O <=> Pyruvate + Ammonia + Methaneselenol (R09366, EC 4.4.1.1). Catalysed by cystathionine gamma-lyase: HG536_0F03690.
* L-Selenocysteine => L-Selenocystathionine. O-Phosphorylhomoserine + L-Selenocysteine <=> L-Selenocystathionine + Orthophosphate (R04944, EC 2.5.1.48). Catalysed by cystathionine gamma-synthase: HG536_0A09580, HG536_0C06180.
* L-Selenocystathionine => Selenohomocysteine. L-Selenocystathionine + H2O <=> Selenohomocysteine + Ammonia + Pyruvate (R04941, EC 4.4.1.13). Catalysed by cysteine-S-conjugate beta-lyase: HG536_0D02650, HG536_0G04890.
* Selenohomocysteine => L-Selenomethionine. Selenohomocysteine + 5-Methyltetrahydropteroyltri-L-glutamate <=> L-Selenomethionine + Tetrahydropteroyltri-L-glutamate (R09365, EC 2.1.1.14). Catalysed by 5-methyltetrahydropteroyltriglutamate--homocysteine methyltransferase: HG536_0B05540.
* L-Selenomethionine => Methaneselenol. L-Selenomethionine + H2O <=> Methaneselenol + Ammonia + 2-Oxobutanoate (R04770, EC 4.4.1.1). Catalysed by cystathionine gamma-lyase: HG536_0F03690.
* L-Selenomethionine => Selenomethionyl-tRNA(Met). ATP + L-Selenomethionine + tRNA(Met) <=> AMP + Diphosphate + Selenomethionyl-tRNA(Met) (R04773, EC 6.1.1.10). Catalysed by methionyl-tRNA synthetase: HG536_0A00640, HG536_0E04630.
* L-Selenocysteine => L-Selenocystathionine. O-Succinyl-L-homoserine + L-Selenocysteine <=> L-Selenocystathionine + Succinate (R04946, EC 2.5.1.48). Catalysed by cystathionine gamma-synthase: HG536_0A09580, HG536_0C06180.
* Selenite => Hydrogen selenide. Hydrogen selenide + 3 NADP+ + 3 H2O <=> Selenite + 3 NADPH + 5 H+ (R03596, EC 1.8.1.9). Catalysed by thioredoxin reductase (NADPH): HG536_0E00770.
* Methylselenic acid => Methaneselenol. 2 NADPH + 2 H+ + Methylselenic acid <=> 2 NADP+ + 2 H2O + Methaneselenol (R09372, EC 1.8.1.9). Catalysed by thioredoxin reductase (NADPH): HG536_0E00770.
